Tmem69
Organism: Mus musculus (translated from human by orthology)
Identifier: Q3KQJ0
Protein name: Transmembrane protein 69

Regulation collected from pathway and interaction resources:
1. Foxp3 (Forkhead box protein P3) regulates transcription of Tmem69 [HTRIdb; PMID 20554955]
2. Gli1 (Transcription activator GLI1) induces transcription of Tmem69 [TFactS; PMID 19095649]